Organism: Dioscorea dumetorum
Source: MapMan bin assignment (PLAZA 5.0)

Genes assigned to this bin (2):
- DDU221G0018
- DDU565G0173

MapMan bin: Amino acid metabolism > biosynthesis > glutamate family > glutamate-derived amino acids > proline > alternative pathway > ornithine aminotransferase
Identifier: 4.1.1.1.4.2.2
Parent bin: Amino acid metabolism > biosynthesis > glutamate family > glutamate-derived amino acids > proline > alternative pathway
